Valine, leucine and isoleucine degradation in Winogradskyella jejuensis DSM 25330
Subsystem of EMBL GEMs Winogradskyella jejuensis DSM 25330, a genome-scale metabolic model of Winogradskyella jejuensis DSM 25330. It holds 4 reactions and 2 genes.
The model file names no subsystems; reactions are grouped by the subsystem or pathway that their identifiers have in BiGG, VMH, KEGG or MetaCyc, so a group may be only a fragment of its pathway.

1. 3-hydroxyacyl-CoA dehydratase (3-hydroxyisobutyryl-CoA) (mitochondria), EC 4.2.1.17
   H2O + 2-Methylprop-2-enoyl-CoA => (S)-3-Hydroxyisobutyryl-CoA  (cytosol)

2. 2 Methylprop 2 enoyl CoA  2 Methylbut 2 enoyl CoA, EC 4.2.1.17
   H2O + Trans-2-Methylbut-2-enoyl-CoA <=> (S)-3-Hydroxy-2-methylbutyryl-CoA  (cytosol)

3. 3 hydroxyacyl CoA dehydrogenase  2 Methylacetoacetyl CoA, EC 1.1.1.35
   NAD+ + (S)-3-Hydroxy-2-methylbutyryl-CoA <=> H+ + NADH + 2-Methyl-3-acetoacetyl-CoA  (cytosol)
   Genes: WP_073085974.1

4. 2-Methylacetyl-CoA thiolase, EC 2.3.1.9
   CoA + 2-Methyl-3-acetoacetyl-CoA => Acetyl-CoA + Propanoyl-CoA  (cytosol)
   Genes: WP_073085972.1